# Citrate cycle (TCA cycle) - Geitlerinema sp. PCC 7407
KEGG pathway gei00020
Organism: Geitlerinema sp. PCC 7407 (Prokaryotes > Bacteria > Cyanobacteriota > Geitlerinema)
Derived from the reference map by orthology, which does not show that the pathway is active here.
Class: Metabolism > Carbohydrate metabolism

The citrate cycle (TCA cycle, Krebs cycle) is an important aerobic pathway for the final steps of the oxidation of carbohydrates and fatty acids. The cycle starts with acetyl-CoA, the activated form of acetate, derived from glycolysis and pyruvate oxidation for carbohydrates and from beta oxidation of fatty acids. The two-carbon acetyl group in acetyl-CoA is transferred to the four-carbon compound of oxaloacetate to form the six-carbon compound of citrate. In a series of reactions two carbons in citrate are oxidized to CO2 and the reaction pathway supplies NADH for use in the oxidative phosphorylation and other metabolic processes. The pathway also supplies important precursor metabolites including 2-oxoglutarate. At the end of the cycle the remaining four-carbon part is transformed back to oxaloacetate. According to the genome sequence data, many organisms seem to lack genes for the full cycle, but contain genes for specific segments.

[Citrate cycle, first carbon oxidation, oxaloacetate => 2-oxoglutarate (module M00010, complete in this genome)]
Step 1: Oxaloacetate + Acetyl-CoA <=> Citrate. Citrate + CoA <=> Acetyl-CoA + H2O + Oxaloacetate (R00351, EC 2.3.3.1, 2.3.3.5). Catalysed by citrate synthase: GEI7407_0053.
Step 2: Citrate <=> Isocitrate. Citrate <=> cis-Aconitate + H2O (R01325, EC 4.2.1.3). Catalysed by aconitate hydratase 2 / 2-methylisocitrate dehydratase: GEI7407_1498. Then: Isocitrate <=> cis-Aconitate + H2O (R01900, EC 4.2.1.3). Catalysed by aconitate hydratase 2 / 2-methylisocitrate dehydratase: GEI7407_1498. Alternatively: Citrate <=> Isocitrate (R01324, EC 4.2.1.3). Catalysed by aconitate hydratase 2 / 2-methylisocitrate dehydratase: GEI7407_1498.
Step 3: Isocitrate => 2-Oxoglutarate. Isocitrate + NADP+ <=> Oxalosuccinate + NADPH + H+ (R01899, EC 1.1.1.42). Catalysed by isocitrate dehydrogenase: GEI7407_0819. Then: Oxalosuccinate <=> 2-Oxoglutarate + CO2 (R00268, EC 1.1.1.42). Catalysed by isocitrate dehydrogenase: GEI7407_0819. Alternatively: Isocitrate + NADP+ <=> 2-Oxoglutarate + CO2 + NADPH + H+ (R00267, EC 1.1.1.42). Catalysed by isocitrate dehydrogenase: GEI7407_0819.

[Pyruvate oxidation, pyruvate => acetyl-CoA (module M00307, complete in this genome)]
Step 1: Pyruvate + Thiamin diphosphate => 2-(alpha-Hydroxyethyl)thiamine diphosphate. Pyruvate + Thiamin diphosphate <=> 2-(alpha-Hydroxyethyl)thiamine diphosphate + CO2 (R00014, EC 1.2.4.1). Catalysed by pyruvate dehydrogenase E1 component subunit alpha: GEI7407_2776; pyruvate dehydrogenase E1 component subunit beta: GEI7407_2555.
Step 2: 2-(alpha-Hydroxyethyl)thiamine diphosphate + Enzyme N6-(lipoyl)lysine <=> [Dihydrolipoyllysine-residue acetyltransferase] S-acetyldihydrolipoyllysine + Thiamin diphosphate (R03270, EC 1.2.4.1). Catalysed by pyruvate dehydrogenase E1 component subunit alpha: GEI7407_2776; pyruvate dehydrogenase E1 component subunit beta: GEI7407_2555.
Step 3: [Dihydrolipoyllysine-residue acetyltransferase] S-acetyldihydrolipoyllysine <=> Acetyl-CoA + Enzyme N6-(dihydrolipoyl)lysine. Acetyl-CoA + Enzyme N6-(dihydrolipoyl)lysine <=> CoA + [Dihydrolipoyllysine-residue acetyltransferase] S-acetyldihydrolipoyllysine (R02569, EC 2.3.1.12). Catalysed by pyruvate dehydrogenase E2 component (dihydrolipoyllysine-residue acetyltransferase): GEI7407_1183.
  Alternative to steps 1-3: Pyruvate => Acetyl-CoA. Pyruvate + CoA + NAD+ <=> Acetyl-CoA + CO2 + NADH + H+ (R00209, EC 1.2.1.104). Catalysed by pyruvate dehydrogenase E1 component subunit alpha: GEI7407_2776; pyruvate dehydrogenase E1 component subunit beta: GEI7407_2555; dihydrolipoyl dehydrogenase: GEI7407_1189; pyruvate dehydrogenase E2 component (dihydrolipoyllysine-residue acetyltransferase): GEI7407_1183. Alternatively: 2 Reduced ferredoxin + Acetyl-CoA + CO2 + 2 H+ <=> 2 Oxidized ferredoxin + Pyruvate + CoA (R01196, EC 1.2.7.1). Catalysed by pyruvate-ferredoxin/flavodoxin oxidoreductase: GEI7407_1923. Alternatively: Pyruvate + CoA + Oxidized flavodoxin <=> Acetyl-CoA + CO2 + Reduced flavodoxin (R10866, EC 1.2.8.1). Catalysed by pyruvate-ferredoxin/flavodoxin oxidoreductase: GEI7407_1923.
Step 4: Enzyme N6-(dihydrolipoyl)lysine <=> Enzyme N6-(lipoyl)lysine. Enzyme N6-(dihydrolipoyl)lysine + NAD+ <=> Enzyme N6-(lipoyl)lysine + NADH + H+ (R07618, EC 1.8.1.4). Catalysed by dihydrolipoyl dehydrogenase: GEI7407_1189.

[Citrate cycle (TCA cycle, Krebs cycle) (module M00009, partly present)]
Step 1: Acetyl-CoA + Oxaloacetate <=> Citrate. Reaction R00351 (GEI7407_0053), as in step 1 of module M00010.
Step 2: Citrate <=> Isocitrate. Reaction R01325 (GEI7407_1498), as in step 2 of module M00010. Then: Reaction R01900 (GEI7407_1498), as in step 2 of module M00010. Alternatively: Reaction R01324 (GEI7407_1498), as in step 2 of module M00010.
Step 3: Isocitrate => 2-Oxoglutarate. Reaction R01899 (GEI7407_0819), as in step 3 of module M00010. Then: Reaction R00268 (GEI7407_0819), as in step 3 of module M00010. Alternatively: Reaction R00267 (GEI7407_0819), as in step 3 of module M00010.
Step 4: 2-Oxoglutarate + Enzyme N6-(lipoyl)lysine => [Dihydrolipoyllysine-residue succinyltransferase] S-succinyldihydrolipoyllysine. Reaction R00621 then R03316 or R01700. No gene is listed for this step.
Step 5: [Dihydrolipoyllysine-residue succinyltransferase] S-succinyldihydrolipoyllysine <=> Succinyl-CoA + Enzyme N6-(dihydrolipoyl)lysine. Reaction R02570. No gene is listed for this step.
Step 6: Enzyme N6-(dihydrolipoyl)lysine <=> Enzyme N6-(lipoyl)lysine. Reaction R07618 (GEI7407_1189), as in step 4 of module M00307.
Step 7: Succinyl-CoA <=> Succinate. ATP + Succinate + CoA <=> ADP + Orthophosphate + Succinyl-CoA (R00405, EC 6.2.1.5). Catalysed by succinyl-CoA synthetase alpha subunit: GEI7407_0430; succinyl-CoA synthetase beta subunit: GEI7407_0429.
Step 8: Succinate <=> Fumarate. Quinone + Succinate <=> Hydroquinone + Fumarate (R02164, EC 1.3.5.1). Catalysed by succinate dehydrogenase flavoprotein subunit: GEI7407_3373; succinate dehydrogenase iron-sulfur subunit: GEI7407_1473; succinate dehydrogenase cytochrome b subunit: GEI7407_2962.
Step 9: Fumarate <=> (S)-Malate. Reaction R01082. No gene is listed for this step.
Step 10: (S)-Malate <=> Oxaloacetate. (S)-Malate + NAD+ <=> Oxaloacetate + NADH + H+ (R00342, EC 1.1.1.37). Catalysed by malate dehydrogenase: GEI7407_3380.

[Further reactions]
  Oxaloacetate => Phosphoenolpyruvate. ATP + Oxaloacetate <=> ADP + Phosphoenolpyruvate + CO2 (R00341, EC 4.1.1.49). Catalysed by phosphoenolpyruvate carboxykinase (ATP): GEI7407_0977.

[Compounds on the reference map, across all species]
Pyruvate; Acetyl-CoA; 2-Oxoglutarate; Oxaloacetate; Succinate; Thiamin diphosphate; Phosphoenolpyruvate; Succinyl-CoA; Fumarate; (S)-Malate; Citrate; Isocitrate; cis-Aconitate; 2-(alpha-Hydroxyethyl)thiamine diphosphate; Oxalosuccinate; 3-Carboxy-1-hydroxypropyl-ThPP; Enzyme N6-(lipoyl)lysine; Enzyme N6-(dihydrolipoyl)lysine; [Dihydrolipoyllysine-residue succinyltransferase] S-succinyldihydrolipoyllysine; [Dihydrolipoyllysine-residue acetyltransferase] S-acetyldihydrolipoyllysine

[Modules complete in this genome]
  Citrate cycle, first carbon oxidation, oxaloacetate => 2-oxoglutarate (M00010)
  Gluconeogenesis, oxaloacetate => fructose-6P (M00003)
  Pyruvate oxidation, pyruvate => acetyl-CoA (M00307)

[Related pathways]
  Glycolysis / Gluconeogenesis; Fatty acid biosynthesis; Fatty acid degradation; Oxidative phosphorylation; Arginine biosynthesis; Alanine, aspartate and glutamate metabolism; Valine, leucine and isoleucine degradation; Tyrosine metabolism; D-Amino acid metabolism; Glyoxylate and dicarboxylate metabolism
